Pyruvate metabolism in Actinomadura meyerae DSM 44715
Subsystem of EMBL GEMs Actinomadura meyerae DSM 44715, a genome-scale metabolic model of Actinomadura meyerae DSM 44715. It holds 11 reactions and 14 genes.
The model file names no subsystems; reactions are grouped by the subsystem or pathway that their identifiers have in BiGG, VMH, KEGG or MetaCyc, so a group may be only a fragment of its pathway.

1. Acetate kinase, EC 2.7.2.15
   Acetate + ATP <-> Acetyl phosphate + ADP  (cytosol)
   Genes: WP_089326944.1

2. Acetyl-CoA synthetase, EC 6.2.1.1
   Acetate + ATP + CoA -> Acetyl-CoA + AMP + Diphosphate  (cytosol)
   Genes: WP_089326468.1 or WP_089329865.1

3. Acetaldehyde dehydrogenase (acetylating), EC 1.2.1.10
   Acetaldehyde + CoA + NAD+ <-> Acetyl-CoA + H+ + NADH  (cytosol)
   Genes: WP_089327828.1

4. Aldose reductase (acetol)
   Acetol + H+ + NADPH -> (S)-Propane-1,2-diol + NADP+  (cytosol)
   Genes: WP_089328246.1

5. Lactate racemase, EC 5.1.2.1
   L-Lactate <-> D-Lactate  (cytosol)
   Genes: WP_089326616.1

6. D-lactate dehydrogenase, EC 1.1.1.28
   D-Lactate + NAD+ <-> H+ + NADH + Pyruvate  (cytosol)
   Genes: WP_089328437.1

7. Pyruvate decarboxylase, EC 4.1.1.1
   H+ + Pyruvate -> Acetaldehyde + CO2  (cytosol)
   Genes: WP_089328428.1

8. Alcohol dehydrogenase  reverse rxn  acetaldehyde   ethanol, EC 1.1.1.71
   Acetaldehyde + H+ + NADH -> Ethanol + NAD+  (cytosol)
   Genes: WP_089329278.1 or WP_089330502.1

9. Alcohol dehydrogenase (ethanol), EC 1.1.1.71
   Ethanol + NAD+ <-> Acetaldehyde + H+ + NADH  (cytosol)
   Genes: WP_089324825.1 or WP_089328128.1 or WP_089328246.1 or WP_089329278.1 or WP_089330502.1

10. D-Lactaldehyde NAD+ oxidoreductase (glutathione-formylating)
   Reduced glutathione + D-Lactaldehyde + NAD+ <-> H+ + (R)-S-Lactoylglutathione + NADH  (cytosol)
   Genes: WP_089327604.1 or WP_089328128.1

11. Oxaloacetate decarboxylase, EC 4.1.1.3
   H+ + Oxaloacetate -> CO2 + Pyruvate  (cytosol)
   Genes: WP_089325726.1

Genes: WP_089327828.1, WP_089326944.1, WP_089326468.1, WP_089329865.1, WP_089329278.1, WP_089330502.1, WP_089324825.1, WP_089328128.1, WP_089328246.1, WP_089326616.1, WP_089327604.1, WP_089328437.1, WP_089325726.1, WP_089328428.1